Siroheme biosynthesis in Madurella mycetomatis

Class: Porphyrin-containing compound metabolism. Proteins placed by automatic annotation (unreviewed entries).

Sub-pathway: sirohydrochlorin from precorrin-2
Step 1 of 1: precorrin-2 dehydrogenase (EC 1.3.1.76). Genes: MMYC01_201702 (A0A175WEK1)
  precorrin-2 + NAD(+) = sirohydrochlorin + NADH + 2 H(+) [RHEA:15613]
